A KEGG organism pathway
Organism: Burkholderia stabilis (Prokaryotes > Bacteria > Betaproteobacteria > Burkholderia)
The steps and any description are KEGG's general ones. This genome's genes are matched to them by orthology.

[Genes]
* BBJ41_37765: serine acetyltransferase [K03819; EC 2.3.1.-]
* BBJ41_19110: poly-beta-1,6 N-acetyl-D-glucosamine synthase [K11936; EC 2.4.1.-]
* BBJ41_28245: serine acetyltransferase [K00640; EC 2.3.1.30]
* BBJ41_01480: serine O-acetyltransferase [K00640; EC 2.3.1.30]
* BBJ41_30290: serine acetyltransferase [K00640; EC 2.3.1.30]

This pathway is Exopolysaccharide biosynthesis - Burkholderia stabilis.
KEGG pathway bstl00543
Class: Metabolism > Glycan biosynthesis and metabolism
